L-phenylalanine degradation in Streptomyces venezuelae ATCC 10712

Class: Amino-acid degradation. Proteins placed by automatic annotation (unreviewed entries).

Sub-pathway: acetoacetate and fumarate from L-phenylalanine
Step 4 of 6: homogentisate 1,2-dioxygenase (EC 1.13.11.5). Genes: hmgA (SVEN_1331, F2RE78)
  homogentisate + O2 = 4-maleylacetoacetate + H(+) [RHEA:15449]

Not placed at a step:
Other members. Genes: SVEN_4282 (F2RIL2)
